Organism: Erigeron canadensis
Source: MapMan bin assignment (PLAZA 5.0)

Genes assigned to this bin (9):
ECA232G0332 ECA232G0426 ECA236G2622 ECA238G4645 ECA240G2413 ECA246G1648 ECA246G1815 ECA246G4636 ECA248G1493

MapMan bin: Protein modification > phosphorylation > TKL protein kinase superfamily > protein kinase (LRR-I)
Identifier: 18.4.1.1
Parent bin: Protein modification > phosphorylation > TKL protein kinase superfamily
